GTP Degradation and Molybdenum Cofactor Biosynthesis (SMP0457113)

Organism: Vibrio fluvialis PG41
Category: Metabolite Pathway / Metabolic
Propagated by homology from SMP0001902

Reactions among these elements:
1. Adenylyl-molybdopterin + Hydrogen Ion + Molybdate => Adenosine monophosphate + Water + molybdenum cofactor; catalyst: molybdopterin molybdenumtransferase

Proteins:
GTP cyclohydrolase 1; 2-amino-4-hydroxy-6-hydroxymethyldihydropteridine pyrophosphokinase; Molybdenum cofactor biosynthesis protein MoaA; Molybdopterin synthase sulfur carrier subunit; Molybdopterin synthase catalytic subunit; Molybdenum cofactor biosynthesis protein B; Molybdopterin molybdenumtransferase

Genes in the diagram:
folE, L910_1026, L910_2181, L910_2545, L910_0502, L910_0499, L910_0498, L910_0501, L910_3174, L910_0940

Compounds and other labels in the diagram:
(2-amino-4-hydroxy-7,8-dihydropteridin-6-yl)methyl diphosphate; 6-hydroxymethyl-7,8-dihydropterin; 7,8-Dihydroneopterin; 7,8-dihydroneopterin 3'-phosphate; 7,8-dihydroneopterin 3'-triphosphate; 8-Oxo-dGTP; Adenosine monophosphate; Adenosine triphosphate; Adenylyl-molybdopterin; Cyclic pyranopterin monophosphate; Cytidine triphosphate; Cytidylyl molybdenum cofactor; Formic acid; Glycolaldehyde; Guanosine triphosphate; Hydrogen Ion; Magnesium; Molybdate; molybdenum cofactor; Molybdopterin; Phosphate; Pyrophosphate; thiocarboxylated small subunit of molybdopterin synthase; Water

Description:
GTP, produced in the nucleotide de novo biosyntheis pathway, interacts with a water molecule through a GTP cyclohydrolase resulting in a formate, hydrogen ion and a 7,8-dihydroneopterin 3'-triphosphate. The latter compound interacts with a water molecule through a dihydroneopterin triphosphate pyrophosphohydrolase resulting in the release of a pyrophosphate, a hydrogen ion and a 7,8-dihydroneopterin 3'-phosphate. The latter compound interacts with water spontaneously resulting in the release of a phosphate and a 7,8 dihydroneopterin. The latter compound interacts with a dihydroneopterin aldolase resulting in the release of a glycolaldehyde and a 6-hydroxymethyl-7,8-dihydropterin. This compound then is then diphosphorylated by reacting with a ATP driven 6-hydroxymethyl-7,8-dihydropterin pyrophosphokinase resulting in the release of a hydrogen ion, an AMP and 6-hydroxymethyl-7,8-dihydropterin diphosphate. GTP interacts with a cyclic pyranopterin monophosphate synthase resulting in the release of a diphosphate and a cyclic pyranopterin phosphate. The latter compound interacts with a thiocarboxylated small subunit of molybdopterin synthase (a protein) and a water molecule through a molybdopterin synthase resulting in the release of 4 hydrogen ions, 2 small subunits of molybdopterin synthase and a molybdopterin. The molybdopterin interacts with an ATP and a hydrogen ion through a molybdopterin adenylyltransferase resulting in the release of a diphosphate and a molybdopterin adenine dinucleotide. The latter compound is then metabolized by a hydrogen ion and a molybdate through a molybdopterin molybdenumtransferase resulting in the release of an AMP, a water molecule and a molybdopterin cofactor. The molybdopterin cofactor can procede to the guanylyl molybdenum cofactor biosynthesis pathway or it can be metabolized into a cytidylyl molybdenum cofactor by interacting with a CTP and a hydrogen ion through a molybdenym cofactor cytidylyltransferase resulting in the release of a pyrophosphate and a cytidyllyl molybdenum cofactor